Organism: Humulus lupulus
Source: HopCyc enzyme list, placed on PMN pathways by enzyme name (computationally predicted pathway/genome database)

Reaction steps:
1. UDP-α-D-xylose <=> UDP-β-L-arabinopyranose (EC 5.1.3.5)
   enzyme: UDP-xylose 4-epimerase, encoded by 000078F.G24, 000040F.G5, 002642F.G5, 000007F.G109, 002988F.G16, 005289F.G11

Genes (6): 000078F.G24, 000040F.G5, 002642F.G5, 000007F.G109, 002988F.G16, 005289F.G11

The pathway described above is: UDP-β-L-arabinose biosynthesis I (from UDP-α-D-xylose)

Identifier: PWY-63
Synonyms: UDP-L-arabinose biosynthesis (de novo synthesis); UDP-L-arabinose biosynthesis I (from UDP-xylose)
Pathway class: UDP-sugar Biosynthesis
Part of: UDP-sugars interconversion
Linked pathways: UDP-α-D-xylose -> UDP-α-D-xylose biosynthesis
Evidence in the reference record: computational

Summary (from the reference record of this pathway):
General Information: L-Arabinose, the 4-epimer of D-xylose, is a monosaccharide found primarily in plants. It is mainly present in cell wall polymers such as pectic (rhamnogalacturonan I, rhamnogalacturonan II) and hemicellulosic (xylan, xyloglucan) components, as well as in the glycosyl-moieties of proteins such as arabinogalactan proteins and extensions [PMID 10517829, 10640355]. Although little is known of the incorporation of arabinose into these polymers or the contribution of the arabinosyl-substituents to the functions of the wall polymers, it has been demonstrated that arabinose-containing polymers are derived from UDP-L-arabinose, the activated sugar used by arabinosyltransferases. The formation of UDP-L-arabinose occurs via two routes: a) the de novo synthesis route (this pathway) involves the epimerisation of UDP-D-xylose by a UDP-D-xylose 4-epimerase, and b) a salvage pathway leading to the formation of UDP-L-arabinose from free arabinose (UDP-β-L-arabinose biosynthesis II (from β-L-arabinose)). Key Notes on the Enzymes: Few UDP-D-xylose 4-epimerases have been described in the literature although this enzymatic activity has been described for several plants [PMID 192218, 192219, 13821949, 5483919]. One has been purified from wheat germ extract. When the enzymatic activity of this enzyme was tested, the reversible conversion of UDP-L-arabinose (UDP-L-Ara) to UDP-D-xylose (UDP-D-Xyl) was achieved with an equilibrium constant of 1.25 [PMID 5483919]. More recently, the Arabidopsis thaliana MUR4 mutant was described which was shown to be affected in its ability to epimerize UDP-D-Xyl to UDP-L-Ara [PMID 10517829, 12566589]. Although the MUR4 protein was expressed in transgenic yeast cells and shown to possess UDP-D-xylose 4-epimerase activity, the corresponding enzyme has not yet been fully purified. Important Note: In cell wall the majority of arabinose is in a furanose, not pyranose, configuration.
